Organism: Sediminicola luteus. Proteins placed by automatic annotation (unreviewed entries).

Sub-pathway: L-histidine from 5-phospho-alpha-D-ribose 1-diphosphate
Step 1 of 9: ATP phosphoribosyltransferase (EC 2.4.2.17). Genes: hisG (B7P33_11905, A0A2A4G696)
  1-(5-phospho-beta-D-ribosyl)-ATP + diphosphate = 5-phospho-alpha-D-ribose 1-diphosphate + ATP [RHEA:18473]
Step 3 of 9: phosphoribosyl-AMP cyclohydrolase (EC 3.5.4.19); phosphoribosyl-ATP diphosphatase (EC 3.6.1.31). Genes: hisI (B7P33_11850, A0A2A4G7I3)
  1-(5-phospho-beta-D-ribosyl)-5'-AMP + H2O = 1-(5-phospho-beta-D-ribosyl)-5-[(5-phospho-beta-D-ribosylamino)methylideneamino]imidazole-4-carboxamide [RHEA:20049]
  1-(5-phospho-beta-D-ribosyl)-ATP + H2O = 1-(5-phospho-beta-D-ribosyl)-5'-AMP + diphosphate + H(+) [RHEA:22828]
Step 4 of 9: 1-(5-phosphoribosyl)-5-[(5-phosphoribosylamino)methylideneamino]imidazole-4-carboxamide isomerase (EC 5.3.1.16). Genes: hisA (B7P33_11870, A0A2A4G7L4)
  1-(5-phospho-beta-D-ribosyl)-5-[(5-phospho-beta-D-ribosylamino)methylideneamino]imidazole-4-carboxamide = 5-[(5-phospho-1-deoxy-D-ribulos-1-ylimino)methylamino]-1-(5-phospho-beta-D-ribosyl)imidazole-4-carboxamide [RHEA:15469]
Step 5 of 9: imidazole glycerol-phosphate synthase (EC 4.3.2.10). Genes: hisF (B7P33_11855, A0A2A4G686)
  5-[(5-phospho-1-deoxy-D-ribulos-1-ylimino)methylamino]-1-(5-phospho-beta-D-ribosyl)imidazole-4-carboxamide + L-glutamine = D-erythro-1-(imidazol-4-yl)glycerol 3-phosphate + 5-amino-1-(5-phospho-beta-D-ribosyl)imidazole-4-carboxamide + L-glutamate + H(+) [RHEA:24793]
Step 5 of 9: imidazole glycerol-phosphate synthase (EC 4.3.2.10); glutaminase (EC 3.5.1.2). Genes: hisH (B7P33_11880, A0A2A4G7H7)
  5-[(5-phospho-1-deoxy-D-ribulos-1-ylimino)methylamino]-1-(5-phospho-beta-D-ribosyl)imidazole-4-carboxamide + L-glutamine = D-erythro-1-(imidazol-4-yl)glycerol 3-phosphate + 5-amino-1-(5-phospho-beta-D-ribosyl)imidazole-4-carboxamide + L-glutamate + H(+) [RHEA:24793]
  L-glutamine + H2O = L-glutamate + NH4(+) [RHEA:15889]
Step 6 of 9: imidazoleglycerol-phosphate dehydratase (EC 4.2.1.19); histidinol-phosphatase (EC 3.1.3.15). Genes: hisB (B7P33_11885, A0A2A4G5L9)
  D-erythro-1-(imidazol-4-yl)glycerol 3-phosphate = 3-(imidazol-4-yl)-2-oxopropyl phosphate + H2O [RHEA:11040]
  L-histidinol phosphate + H2O = L-histidinol + phosphate [RHEA:14465]
Step 7 of 9: histidinol-phosphate transaminase (EC 2.6.1.9). Genes: hisC (B7P33_11890, A0A2A4G7I8)
  L-histidinol phosphate + 2-oxoglutarate = 3-(imidazol-4-yl)-2-oxopropyl phosphate + L-glutamate [RHEA:23744]
Step 9 of 9: histidinol dehydrogenase (EC 1.1.1.23). Genes: hisD (B7P33_11895, A0A2A4G4Q9)
  L-histidinol + 2 NAD(+) + H2O = L-histidine + 2 NADH + 3 H(+) [RHEA:20641]

Pathway: L-histidine biosynthesis (amino-acid biosynthesis) in Sediminicola luteus.
